# Novobiocin biosynthesis - Streptomyces longhuiensis
KEGG pathway slon00401
Organism: Streptomyces longhuiensis (Prokaryotes > Bacteria > Actinomycetota > Streptomyces)
Derived from the reference map by orthology, which does not show that the pathway is active here.
Class: Metabolism > Biosynthesis of other secondary metabolites

## Reactions
L-Tyrosine <=> 3-(4-Hydroxyphenyl)pyruvate. L-Tyrosine + 2-Oxoglutarate <=> 3-(4-Hydroxyphenyl)pyruvate + L-Glutamate (R00734, EC 2.6.1.1, 2.6.1.9). Catalysed by aspartate aminotransferase: LGI35_26285; histidinol-phosphate aminotransferase: cobC (LGI35_12930), LGI35_14165, hisC (LGI35_22965).
3-Dimethylallyl-4-hydroxybenzoate + 3-Amino-4,7-dihydroxy-8-chlorocoumarin => Chlorobiocic acid. 3-Amino-4,7-dihydroxy-8-chlorocoumarin + 3-Dimethylallyl-4-hydroxybenzoate <=> Chlorobiocic acid (R06776). Catalysed by 8-demethylnovobiocic acid synthase: LGI35_32545.
3-Dimethylallyl-4-hydroxybenzoate + 3-Amino-4,7-dihydroxycoumarin => 8-Demethylnovobiocic acid. ATP + 3-Dimethylallyl-4-hydroxybenzoate + 3-Amino-4,7-dihydroxycoumarin <=> AMP + Diphosphate + 8-Demethylnovobiocic acid (R10453, EC 6.3.1.15). Catalysed by 8-demethylnovobiocic acid synthase: LGI35_32545.
Prephenate => 3-(4-Hydroxyphenyl)pyruvate. Prephenate + NAD+ <=> 3-(4-Hydroxyphenyl)pyruvate + CO2 + NADH + H+ (R01728, EC 1.3.1.12). Catalysed by prephenate dehydrogenase: LGI35_12345.
3-Methylpyrrole-2,4-dicarboxylic acid + 3-Amino-4,7-dihydroxycoumarin => 5-[[(4,7-Dihydroxy-2-oxo-2H-1-benzopyran-3-yl)amino]carbonyl]-4-methyl-1H-pyrrole-3-carboxylate. 3-Methylpyrrole-2,4-dicarboxylic acid + 3-Amino-4,7-dihydroxycoumarin + ATP <=> 5-[[(4,7-Dihydroxy-2-oxo-2H-1-benzopyran-3-yl)amino]carbonyl]-4-methyl-1H-pyrrole-3-carboxylate + AMP + Diphosphate (R06777). Catalysed by 8-demethylnovobiocic acid synthase: LGI35_32545.
5-[[(4,7-Dihydroxy-2-oxo-2H-1-benzopyran-3-yl)amino]carbonyl]-4-methyl-1H-pyrrole-3-carboxylate + 3-Amino-4,7-dihydroxycoumarin => Coumermic acid. 5-[[(4,7-Dihydroxy-2-oxo-2H-1-benzopyran-3-yl)amino]carbonyl]-4-methyl-1H-pyrrole-3-carboxylate + 3-Amino-4,7-dihydroxycoumarin + ATP + 2 S-Adenosyl-L-methionine <=> Coumermic acid + AMP + Diphosphate + 2 S-Adenosyl-L-homocysteine (R06778). Catalysed by 8-demethylnovobiocic acid synthase: LGI35_32545.
